Peroxisomal fatty acid beta-oxidation in Phialophora macrospora

Class: Lipid metabolism. Proteins placed by automatic annotation (unreviewed entries).

Member: acyl-CoA oxidase (EC 1.3.3.6). Genes: PV04_07116 (A0A0D2CRY9), PV04_01919 (A0A0D2D8B7), PV04_10410 (A0A0D2FQD7)
  a 2,3-saturated acyl-CoA + O2 = a (2E)-enoyl-CoA + H2O2 [RHEA:38959]
Other members. Genes: PV04_01983 (A0A0D2FZG1)
